Organism: Lotus japonicus
Source: MapMan bin assignment (MapMan store resource 543)

Genes assigned to this bin (4):
lotjagi1g1v0004800, lotjagi1g1v0055200, lotjagi3g1v0487800, lotjagi6g1v0283000

MapMan bin: Multi-process regulation > SnRK1-kinase regulatory system > SnRK1 protein kinase complex > regulatory subunit beta
Identifier: 27.3.1.2
Parent bin: Multi-process regulation > SnRK1-kinase regulatory system > SnRK1 protein kinase complex
